L-lysine biosynthesis via DAP pathway in Hymenobacter jejuensis

Class: Amino-acid biosynthesis. Proteins placed by automatic annotation (unreviewed entries).

Sub-pathway: (S)-tetrahydrodipicolinate from L-aspartate
Step 1 of 4: aspartate kinase (EC 2.7.2.4). Genes: FHG12_01565 (A0A5B7ZUJ1), FHG12_20015 (A0A5B8A732)
  L-aspartate + ATP = 4-phospho-L-aspartate + ADP [RHEA:23776]
Step 1 of 4: aspartate kinase (EC 2.7.2.4); homoserine dehydrogenase (EC 1.1.1.3). Genes: thrA (FHG12_08675, A0A5B7ZZA5)
  L-aspartate + ATP = 4-phospho-L-aspartate + ADP [RHEA:23776]
  L-homoserine + NAD(+) = L-aspartate 4-semialdehyde + NADH + H(+) [RHEA:15757]
  L-homoserine + NADP(+) = L-aspartate 4-semialdehyde + NADPH + H(+) [RHEA:15761]
Step 2 of 4: aspartate-semialdehyde dehydrogenase (EC 1.2.1.11). Genes: asd (FHG12_11230, A0A5B8A086)
  L-aspartate 4-semialdehyde + phosphate + NADP(+) = 4-phospho-L-aspartate + NADPH + H(+) [RHEA:24284]
Step 3 of 4: 4-hydroxy-tetrahydrodipicolinate synthase (EC 4.3.3.7). Genes: dapA (FHG12_19375, A0A5B8A4E5)
  L-aspartate 4-semialdehyde + pyruvate = (2S,4S)-4-hydroxy-2,3,4,5-tetrahydrodipicolinate + H2O + H(+) [RHEA:34171]

Sub-pathway: DL-2,6-diaminopimelate from LL-2,6-diaminopimelate
Step 1 of 1: diaminopimelate epimerase (EC 5.1.1.7). Genes: dapF (FHG12_11930, A0A5B8A0J8)
  (2S,6S)-2,6-diaminopimelate = meso-2,6-diaminopimelate [RHEA:15393]

Sub-pathway: L-lysine from DL-2,6-diaminopimelate
Step 1 of 1: diaminopimelate decarboxylase (EC 4.1.1.20). Genes: lysA (FHG12_01570, A0A5B7ZW89)
  meso-2,6-diaminopimelate + H(+) = L-lysine + CO2 [RHEA:15101]
